S-adenosylmethioninamine biosynthesis in Puccinia coronata f. sp. avenae

Class: Amine and polyamine biosynthesis. Proteins placed by automatic annotation (unreviewed entries).

Sub-pathway: S-adenosylmethioninamine from S-adenosyl-L-methionine
Step 1 of 1: adenosylmethionine decarboxylase (EC 4.1.1.50). Genes: PCANC_01594 (A0A2N5W0L0)
  S-adenosyl-L-methionine + H(+) = S-adenosyl 3-(methylsulfanyl)propylamine + CO2 [RHEA:15981]
